Organism: Pseudomonas frederiksbergensis. Proteins placed by automatic annotation (unreviewed entries).

Sub-pathway: AMP from ADP
Step 1 of 1: adenylate kinase (EC 2.7.4.3). Genes: adk (BLL42_08320, A0A1J0EI59), adk (BK666_01820, A0A423KI86)
  AMP + ATP = 2 ADP [RHEA:12973]

Sub-pathway: AMP from adenine
Step 1 of 1: adenine phosphoribosyltransferase (EC 2.4.2.7). Genes: apt (BLL42_04540, A0A1J0EGH8), apt (BK666_19305, A0A423JZ24)
  AMP + diphosphate = 5-phospho-alpha-D-ribose 1-diphosphate + adenine [RHEA:16609]

Pathway: AMP biosynthesis via salvage pathway (purine metabolism) in Pseudomonas frederiksbergensis.
